Organism: Homo sapiens
Evidence: text mining, prediction, high-throughput screens or automatic expansion of pathway diagrams; not curated as such by hand

Text-mined or predicted regulation:
- CDK1 (Cyclin-dependent kinase 1) acts on [this gene product] [NetworKIN; PMID 17570479]
- MAPK8 (Mitogen-activated protein kinase 8) acts on [this gene product] [NetworKIN; PMID 17570479]
- Transcription factors without a cited paper, each regulates transcription of [this gene product]: CEBPA, CTCF, E2F4, EGR1, ETS1, FOXA1, FOXP1, GATA3, HNF4A, TFAP2C [PAZAR, DoRothEA confidence D]; CXXC4, IRF1, IRF2, KMT2A, KMT2B, SIX5 [ReMap, DoRothEA confidence D]; NRF1 [ENCODE-proximal]
- Phosphorylation at Ser480 by CDK1 [KEA; PMID 17570479]; MAPK8 [KEA; PMID 17570479]

Target: CCNT2
Identifier: O60583
Protein name: Cyclin-T2